Galactose metabolism in Vibrio quintilis

Class: Carbohydrate metabolism. Proteins placed by automatic annotation (unreviewed entries).

Member: UDP-glucose 4-epimerase (EC 5.1.3.2). Genes: galE (VQ7734_04371, A0A1M7Z0W7)
  UDP-alpha-D-glucose = UDP-alpha-D-galactose [RHEA:22168]
